L-valine biosynthesis in Meridianimarinicoccus aquatilis

Class: Amino-acid biosynthesis. Proteins placed by automatic annotation (unreviewed entries).

Sub-pathway: L-valine from pyruvate
Step 1 of 4: acetolactate synthase (EC 2.2.1.6). Genes: E2L05_04395 (A0A4R6B3C1), ilvN (E2L05_04385, A0A4R6B3F2)
  2 pyruvate + H(+) = (2S)-2-acetolactate + CO2 [RHEA:25249]
Step 2 of 4: ketol-acid reductoisomerase (NADP(+)) (EC 1.1.1.86); ketol-acid reductoisomerase [NAD(P)(+)] (EC 1.1.1.383). Genes: ilvC (E2L05_01010, A0A4R6B450)
  (2R)-2,3-dihydroxy-3-methylbutanoate + NADP(+) = (2S)-2-acetolactate + NADPH + H(+) [RHEA:22068]
  (2R,3R)-2,3-dihydroxy-3-methylpentanoate + NADP(+) = (S)-2-ethyl-2-hydroxy-3-oxobutanoate + NADPH + H(+) [RHEA:13493]
Step 3 of 4: dihydroxy-acid dehydratase (EC 4.2.1.9). Genes: ilvD (E2L05_07155, A0A4R6AZB2)
  (2R)-2,3-dihydroxy-3-methylbutanoate = 3-methyl-2-oxobutanoate + H2O [RHEA:24809]
  (2R,3R)-2,3-dihydroxy-3-methylpentanoate = (S)-3-methyl-2-oxopentanoate + H2O [RHEA:27694]
Step 4 of 4: branched-chain-amino-acid transaminase (EC 2.6.1.42). Genes: ilvE (E2L05_07445, A0A4R6B3P7)
  L-leucine + 2-oxoglutarate = 4-methyl-2-oxopentanoate + L-glutamate [RHEA:18321]
  L-valine + 2-oxoglutarate = 3-methyl-2-oxobutanoate + L-glutamate [RHEA:24813]
  L-isoleucine + 2-oxoglutarate = (S)-3-methyl-2-oxopentanoate + L-glutamate [RHEA:24801]
